Lipoprotein biosynthesis (signal peptide cleavage) in Thermodesulfovibrio aggregans

Class: Protein modification. Proteins placed by automatic annotation (unreviewed entries).

Other members. Genes: lspA (TAGGR_11262, A0A0U9IA97)
